NAD(+) biosynthesis in Moorena bouillonii PNG

Class: Cofactor biosynthesis. Proteins placed by automatic annotation (unreviewed entries).

Sub-pathway: iminoaspartate from L-aspartate (oxidase route)
Step 1 of 1: L-aspartate oxidase (EC 1.4.3.16). Genes: BJP37_26870 (A0A1U7N825)
  L-aspartate + O2 = iminosuccinate + H2O2 [RHEA:25876]

Sub-pathway: nicotinate D-ribonucleotide from nicotinate
Step 1 of 1: nicotinate phosphoribosyltransferase (EC 6.3.4.21). Genes: BJP37_31550 (A0A1U7NAB8)
  5-phospho-alpha-D-ribose 1-diphosphate + nicotinate + ATP + H2O = nicotinate beta-D-ribonucleotide + ADP + phosphate + diphosphate [RHEA:36163]

Sub-pathway: quinolinate from iminoaspartate
Step 1 of 1: quinolinate synthase (EC 2.5.1.72). Genes: nadA (BJP37_26865, A0A1U7N820)
  iminosuccinate + dihydroxyacetone phosphate = quinolinate + phosphate + 2 H2O + H(+) [RHEA:25888]

Sub-pathway: nicotinate D-ribonucleotide from quinolinate
Step 1 of 1: nicotinate-nucleotide diphosphorylase (carboxylating) (EC 2.4.2.19). Genes: BJP37_26910 (A0A1U7N832)
  nicotinate beta-D-ribonucleotide + CO2 + diphosphate = quinolinate + 5-phospho-alpha-D-ribose 1-diphosphate + 2 H(+) [RHEA:12733]

Sub-pathway: deamido-NAD(+) from nicotinate D-ribonucleotide
Step 1 of 1: nicotinate-nucleotide adenylyltransferase (EC 2.7.7.18). Genes: BJP37_31530 (A0A1U7NAC5)
  nicotinate beta-D-ribonucleotide + ATP + H(+) = deamido-NAD(+) + diphosphate [RHEA:22860]

Sub-pathway: NAD(+) from deamido-NAD(+) (L-Gln route)
Step 1 of 1: NAD(+) synthase (glutamine-hydrolyzing) (EC 6.3.5.1). Genes: nadE (BJP37_31510, A0A1U7NAA8)
  deamido-NAD(+) + L-glutamine + ATP + H2O = L-glutamate + AMP + diphosphate + NAD(+) + H(+) [RHEA:24384]
